Dimethylallyl diphosphate biosynthesis in Paramaledivibacter caminithermalis DSM 15212

Class: Isoprenoid biosynthesis. Proteins placed by automatic annotation (unreviewed entries).

Sub-pathway: dimethylallyl diphosphate from (2E)-4-hydroxy-3-methylbutenyl diphosphate
Step 1 of 1: 4-hydroxy-3-methylbut-2-enyl diphosphate reductase (EC 1.17.7.4). Genes: ispH (SAMN02745912_00037, A0A1M6JLV7)
  isopentenyl diphosphate + 2 oxidized [2Fe-2S]-[ferredoxin] + H2O = (2E)-4-hydroxy-3-methylbut-2-enyl diphosphate + 2 reduced [2Fe-2S]-[ferredoxin] + 2 H(+) [RHEA:24488]
  dimethylallyl diphosphate + 2 oxidized [2Fe-2S]-[ferredoxin] + H2O = (2E)-4-hydroxy-3-methylbut-2-enyl diphosphate + 2 reduced [2Fe-2S]-[ferredoxin] + 2 H(+) [RHEA:24825]
